Organism: Pseudomonas saponiphila. Proteins placed by automatic annotation (unreviewed entries).

Sub-pathway: L-glutamate from L-proline
Step 2 of 2: L-glutamate gamma-semialdehyde dehydrogenase (EC 1.2.1.88); proline dehydrogenase (EC 1.5.5.2). Genes: SAMN05216178_5240 (A0A1H4W5B9)
  L-glutamate 5-semialdehyde + NAD(+) + H2O = L-glutamate + NADH + 2 H(+) [RHEA:30235]
  L-proline + a quinone = (S)-1-pyrroline-5-carboxylate + a quinol + H(+) [RHEA:23784]

Pathway: L-proline degradation into L-glutamate (amino-acid degradation) in Pseudomonas saponiphila.
